Pyridoxal phosphate biosynthesis in Acidothermaceae bacterium B102

Genome GCA_033097465.1 (Actinomycetota); 5 of 8 orthologous groups present.

- PdxB, 4-phosphoerythronate dehydrogenase (COG1052; EC 1.1.1.290): acdb102_37400 (BEP15429.1, 309 aa)
  4-phospho-D-erythronate + NAD(+) = (R)-3-hydroxy-2-oxo-4-phosphooxybutanoate + NADH + H(+)
- dxs, Deoxyxylulose-5-phosphate synthase (COG1154; EC 2.2.1.7): acdb102_45520 (BEP16241.1, 648 aa)
  D-glyceraldehyde 3-phosphate + pyruvate + H(+) = 1-deoxy-D-xylulose 5-phosphate + CO2
- pdxH, Pyridoxine/pyridoxamine 5'-phosphate oxidase (COG0259; EC 1.4.3.5): acdb102_27810 (BEP14470.1, 220 aa)
  (1) pyridoxamine 5'-phosphate + O2 + H2O = pyridoxal 5'-phosphate + H2O2 + NH4(+). (2) pyridoxine 5'-phosphate + O2 = pyridoxal 5'-phosphate + H2O2
- SNZ1, Pyridoxal 5'-phosphate synthase subunit PdxS (COG0214; EC 4.3.3.6): acdb102_44120 (BEP16101.1, 313 aa)
  aldehydo-D-ribose 5-phosphate + D-glyceraldehyde 3-phosphate + L-glutamine = pyridoxal 5'-phosphate + L-glutamate + phosphate + 3 H2O + H(+)
- SNZ2, Pyridoxal 5'-phosphate synthase subunit PdxT (glutamine amidotransferase) (COG0311; EC 4.3.3.6): acdb102_44110 (BEP16100.1, 196 aa)
  aldehydo-D-ribose 5-phosphate + D-glyceraldehyde 3-phosphate + L-glutamine = pyridoxal 5'-phosphate + L-glutamate + phosphate + 3 H2O + H(+)
Not found in this genome: pdxA (COG1995), pdxJ (COG0854), pdxK (COG2240)
